Path2Models BMID000000141028: Phosphonate and phosphinate metabolism
Organism: Arthroderma benhamiae (strain ATCC MYA-4681 / CBS 112371)
1 reaction and 1 gene.
The model assigns no subsystems; reactions are grouped by the KEGG pathway of their KEGG reaction, so a group may be only a fragment of its pathway. Arrows are two-way because the pipeline did not curate directions.

1. CTP:ethanolamine-phosphate cytidylyltransferase, EC 2.7.7.14
   H(+) + diphosphate(3-) + CMP-2-aminoethylphosphonate <-> (2-aminoethyl)phosphonic acid zwitterion + CTP(3-)  (intracellular)
   Genes: ARB_02647